One subsystem of AGORA2 Clostridium botulinum A3 str Loch Maree, a genome-scale metabolic model of Clostridium botulinum A3 str Loch Maree, version 2.01: 34 reactions and 65 genes.

1. 1-Pyrroline-4-hydroxy-2-carboxylate aminohydrolase (decyclizing), EC 3.5.4.22
   1-Pyrroline-4-hydroxy-2-carboxylate + Water + proton <-> 2,5-Dioxopentanoate + Ammonium  (cytosol)
   Genes: CLK_RS14350
   MetaNetX MNXR93752

2. 5-deoxyadenosine nuclosidase
   5-Deoxyadenosine + Water -> 5-deoxyribose + Adenine  (cytosol)

3. Adenosylmethionine Decarboxylase, EC 4.1.1.50
   S-Adenosyl-L-methionine + proton -> S-Adenosylmethioninamine + Carbon dioxide  (cytosol)
   Genes: CLK_RS16940
   Rhea 15984; KEGG R00178; MetaNetX MNXR95455

4. amidase, EC 3.5.1.4
   4-Guanidinobutanamide + Water -> 4-Guanidinobutanoate + Ammonium  (cytosol)
   Genes: CLK_RS09155
   MetaNetX MNXR81677

5. L-Arginine:glycine amidinotransferase
   4-Aminobutanoate + L-arginine <-> 4-Guanidinobutanoate + Ornithine  (cytosol)
   Genes: CLK_RS06860 or WP_012342623.1 or CLK_RS17300 or WP_012342127.1 or CLK_RS06400 or CLK_RS11140 or WP_012344656.1 or WP_012344276.1

6. ornithine cyclodeaminase, EC 4.3.1.12
   Ornithine -> Ammonium + L-proline  (cytosol)
   Genes: 498214.7.1258.peg or 498214.7.2468.peg or 498214.7.2872.peg
   MetaNetX MNXR83536

7. L-ProlineNADP+ 5-oxidoreductase, EC 1.5.1.2
   Nicotinamide adenine dinucleotide phosphate + L-proline <-> 1-Pyrroline-5-carboxylate + 2 proton + Nicotinamide adenine dinucleotide phosphate - reduced  (cytosol)
   Genes: WP_012343222.1 or CLK_RS15935
   MetaNetX MNXR7299

8. Pyrroline-5-Carboxylate Reductase, EC 1.5.1.2
   1-Pyrroline-5-carboxylate + 2 proton + Nicotinamide adenine dinucleotide phosphate - reduced -> Nicotinamide adenine dinucleotide phosphate + L-proline  (cytosol)
   Rhea 14112; KEGG R01251; MetaNetX MNXR102302

9. L-ProlineNAD+ 5-Oxidoreductase, EC 1.5.1.2, 1.5.99.8
   Nicotinamide adenine dinucleotide + L-proline -> 1-Pyrroline-5-carboxylate + 2 proton + Nicotinamide adenine dinucleotide - reduced  (cytosol)
   Genes: CLK_RS15935 or WP_012343222.1
   Rhea 14108; KEGG R01248; MetaNetX MNXR102303

10. proline racemase, EC 5.1.1.4
   L-proline <-> D-proline  (cytosol)
   Genes: WP_003393245.1 or CLK_RS12330
   MetaNetX MNXR5681

11. 5-Aminopentanoate:lipoate oxidoreductase (cyclizing), EC 1.4.1.12, 1.21.4.1
   5-Aminopentanoate + Lipoate <-> dihydrolipoate + proton + D-proline  (cytosol)
   Genes: (CLK_RS12345 or CLK_RS12255 or CLK_RS12260 or CLK_RS12350 or CLK_RS18250) or (CLK_RS18260 or CLK_RS12360 or CLK_RS12340 or CLK_RS12270 or CLK_RS12375 or CLK_RS12405) or (CLK_RS12340 or CLK_RS18260 or CLK_RS12360 or CLK_RS12375 or CLK_RS12405 or CLK_RS12270)
   MetaNetX MNXR7652

12. D-proline reductase, EC 1.21.4.1
   proton + Nicotinamide adenine dinucleotide - reduced + D-proline -> 5-Aminopentanoate + Nicotinamide adenine dinucleotide  (cytosol)

13. ornithine transaminase, EC 2.6.1.13
   2-Oxoglutarate + Ornithine -> L-Glutamate 5-semialdehyde + L-glutamate  (cytosol)
   MetaNetX MNXR32050

14. amidase, EC 3.5.1.4
   Water + 2-Phenylacetamide -> Ammonium + phenylacetate  (cytosol)
   Genes: CLK_RS09155
   MetaNetX MNXR81678

15. amidase, EC 3.5.1.4
   Acetamide + Water -> Acetate + Ammonium  (cytosol)
   Genes: CLK_RS09155
   MetaNetX MNXR81680

16. amidase, EC 3.5.1.4
   Acrylamide + Water -> acrylate + Ammonium  (cytosol)
   Genes: CLK_RS09155
   MetaNetX MNXR81681

17. Arginine deiminase, EC 3.5.3.6
   L-arginine + Water -> L-citrulline + Ammonium  (cytosol)
   Genes: (WP_003385506.1 or WP_012344014.1 or CLK_RS08425 or CLK_RS00460) or (CLK_RS08425 or CLK_RS00460 or WP_003385506.1 or WP_012344014.1)
   MetaNetX MNXR81722

18. arginine decarboxylase, EC 4.1.1.19
   L-arginine + proton -> agmatinium(2+) + Carbon dioxide  (cytosol)
   Genes: CLK_RS15590 or WP_012342676.1
   MetaNetX MNXR778

19. Agmantine deiminase, EC 3.5.3.12
   agmatinium(2+) + Water -> N-Carbamoylputrescine + Ammonium  (cytosol)
   Genes: CLK_RS04785
   MetaNetX MNXR81576

20. Carbamate kinase, EC 2.7.2.2
   ATP + Carbon dioxide + Ammonium <-> ADP + Carbamoyl phosphate + 2 proton  (cytosol)
   Genes: CLK_RS12940 or WP_012344552.1
   MetaNetX MNXR81878

21. N-acetylornithine carbamoyltransferase, EC 2.1.3.9
   N(2)-acetyl-L-ornithine + Carbamoyl phosphate -> N-Acetyl-L-citrulline + hydrogenphosphate  (cytosol)
   Genes: WP_012342485.1 or WP_012342597.1
   MetaNetX MNXR8742

22. Creatinine iminohydrolase
   creatinine + Water + proton <-> N-Methylhydantoin + Ammonium  (cytosol)
   Genes: CLK_RS14340

23. L-Erythro-4-Hydroxyglutamate:2-Oxoglutarate Aminotransferase, EC 2.6.1.1
   2-Oxoglutarate + erythro-4-hydroxy-L-glutamate(1-) -> 4-hydroxy-2-oxoglutarate(2-) + L-glutamate  (cytosol)
   Genes: CLK_RS10540 or CLK_RS05770 or WP_012343562.1 or CLK_RS05460 or CLK_RS10435 or WP_012342433.1 or WP_012341976.1 or CLK_RS09070 or WP_012344009.1 or WP_012344301.1 or CLK_RS04695 or WP_012342656.1 or CLK_RS10845 or CLK_RS11925
   MetaNetX MNXR33771

24. 2-dehydro-3-deoxy-phosphogluconate aldolase, EC 4.1.2.14
   4-hydroxy-2-oxoglutarate(2-) <-> glyoxylate + Pyruvate  (cytosol)
   Genes: (CLK_RS01690 and CLK_RS01690) or CLK_RS01690
   MetaNetX MNXR1487

25. gamma-glutamyl-gamma aminobutyric acid dehydrogenase, EC 1.2.1.-
   gamma-glutamyl-gamma-butyraldehyde + Water + Nicotinamide adenine dinucleotide phosphate <-> gamma-glutamyl-gamma aminobutyric acid + 2 proton + Nicotinamide adenine dinucleotide phosphate - reduced  (cytosol)
   Genes: CLK_RS15775 or WP_012342578.1
   MetaNetX MNXR2598

26. Gamma-glutamyl-gamma aminobutyric acid dehydrogenase, NAD, EC 1.2.1.-
   gamma-glutamyl-gamma-butyraldehyde + Water + Nicotinamide adenine dinucleotide <-> gamma-glutamyl-gamma aminobutyric acid + 2 proton + Nicotinamide adenine dinucleotide - reduced  (cytosol)
   Genes: WP_012342578.1 or CLK_RS15775
   MetaNetX MNXR85589

27. Hydroxyproline dehydratase
   trans-4-hydroxy-L-proline -> 1-Pyrroline-5-carboxylate + Water + proton  (cytosol)

28. S-Adenosyl-L-methionine:[myelin-basic-protein]-arginine N-omega methyltransferase
   S-Adenosyl-L-methionine + [Myeline basic protein] L-arginine <-> S-Adenosyl-L-homocysteine + proton + [Myeline basic protein] N(omega)-methyl-L-arginine  (cytosol)
   Genes: WP_012342360.1

29. methylthioadenosine nucleosidase, EC 3.2.2.16
   5-Methylthioadenosine + Water -> 5-Methylthio-D-ribose + Adenine  (cytosol)
   Genes: CLK_RS07915 and CLK_RS07915
   MetaNetX MNXR3638

30. 5-methylthioribose kinase, EC 2.7.1.100
   5-Methylthio-D-ribose + ATP -> 5-Methylthio-5-deoxy-D-ribose 1-phosphate + ADP + proton  (cytosol)
   Genes: CLK_RS06715 or WP_012344187.1
   MetaNetX MNXR3651

31. 5-Methylthioribose-1-Phosphate Isomerase, EC 5.3.1.23
   5-Methylthio-5-deoxy-D-ribose 1-phosphate <-> 5-Methylthio-5-deoxy-D-ribulose 1-phosphate  (cytosol)
   Genes: WP_012344890.1 or CLK_RS06720
   Rhea 19992; KEGG R04420; MetaNetX MNXR101759

32. Spermidine:putrescine 4-aminobutyltransferase
   Putrescine + Spermidine <-> trimethylenediaminium + Homospermidine  (cytosol)
   Genes: WP_012342544.1

33. Succinylarginine dihydrolase, EC 2.6.1.69
   2 Water + 2 proton + N2-Succinyl-L-arginine -> Carbon dioxide + 2 Ammonium + N2-Succinyl-L-ornithine  (cytosol)
   Genes: CLK_RS08425 or CLK_RS00460 or WP_003385506.1 or WP_012344014.1
   MetaNetX MNXR84149

34. urease, EC 3.5.1.5
   Water + 2 proton + Urea -> Carbon dioxide + 2 Ammonium  (cytosol)
   MetaNetX MNXR84402

Genes: CLK_RS14350, CLK_RS12345, CLK_RS12255, CLK_RS12260, CLK_RS12350, CLK_RS18250, CLK_RS18260, CLK_RS12360, CLK_RS12340, CLK_RS12270, CLK_RS12375, CLK_RS12405, WP_012342485.1, WP_012342597.1, CLK_RS16940, CLK_RS04785, CLK_RS09155, CLK_RS06860, WP_012342623.1, CLK_RS17300, WP_012342127.1, CLK_RS06400, CLK_RS11140, WP_012344656.1, WP_012344276.1, WP_003385506.1, WP_012344014.1, CLK_RS08425, CLK_RS00460, CLK_RS15590, WP_012342676.1, CLK_RS12940, WP_012344552.1, CLK_RS14340, CLK_RS01690, CLK_RS10540, CLK_RS05770, WP_012343562.1, CLK_RS05460, CLK_RS10435, WP_012342433.1, WP_012341976.1, CLK_RS09070, WP_012344009.1, WP_012344301.1, CLK_RS04695, WP_012342656.1, CLK_RS10845, CLK_RS11925, CLK_RS15775, WP_012342578.1, WP_012342360.1, CLK_RS07915, WP_012344890.1, CLK_RS06720, CLK_RS06715, WP_012344187.1, 498214.7.1258.peg, 498214.7.2468.peg, 498214.7.2872.peg, WP_012343222.1, CLK_RS15935, WP_003393245.1, CLK_RS12330, WP_012342544.1

Subsystem: Arginine and proline metabolism